Organism: Lotus japonicus
Source: MapMan bin assignment (PLAZA 5.0)

Genes assigned to this bin (4):
Lj1g0022525, Lj3g0022833, Lj5g0013693, LjContig00049g0010271

MapMan bin: Cell wall organisation > pectin > modification and degradation > polygalacturonase activities > polygalacturonase (QRT2)
Identifier: 21.3.5.1.1
Parent bin: Cell wall organisation > pectin > modification and degradation > polygalacturonase activities
